Organism: Xenorhabdus vietnamensis. Proteins placed by automatic annotation (unreviewed entries).

Sub-pathway: betaine from betaine aldehyde
Step 1 of 1: betaine-aldehyde dehydrogenase (EC 1.2.1.8); choline dehydrogenase (EC 1.1.99.1). Genes: betA (Xvie_00685, A0A1Y2SKC2)
  betaine aldehyde + NAD(+) + H2O = glycine betaine + NADH + 2 H(+) [RHEA:15305]
  choline + A = betaine aldehyde + AH2 [RHEA:17433]
Step 1 of 1: betaine-aldehyde dehydrogenase (EC 1.2.1.8). Genes: betB (Xvie_00684, A0A1Y2SGS2)
  betaine aldehyde + NAD(+) + H2O = glycine betaine + NADH + 2 H(+) [RHEA:15305]
  betaine aldehyde + NADP(+) + H2O = glycine betaine + NADPH + 2 H(+) [RHEA:30067]

Not placed at a step:
Other members. Genes: betI (Xvie_00683, A0A1Y2SGV4)

Pathway: betaine biosynthesis via choline pathway (amine and polyamine biosynthesis) in Xenorhabdus vietnamensis.
